EMBL GEMs Halomonas korlensis CGMCC 1 6981: 4 hydroxyphenylacetate catabolism
Organism: Halomonas korlensis CGMCC 1 6981
7 reactions and 5 genes.
The model file names no subsystems; reactions are grouped by the subsystem or pathway that their identifiers have in BiGG, VMH, KEGG or MetaCyc, so a group may be only a fragment of its pathway.

reaction | equation | compartment | EC | gene rule | PMID
4HOXPACMOF: 4 hydroxyphenylacetate 3 monooxygenase FADH2 | FADH2 + O2 + 4-Hydroxyphenylacetate -> FAD + H2O + 3-4-Dihydroxyphenylacetate | cytosol | 1.14.14.9 | WP_089797190.1 | -
DHPDO: 3 4 dihydroxyphenylacetate 2 3 dioxygenase | O2 + 3-4-Dihydroxyphenylacetate -> H+ + 2-Hydroxy-5-carboxymethylmuconate-Semialdehyde | cytosol | 1.13.11.15 | WP_089794122.1 | -
CMHMI: 5 carboxymethyl 2 hydroxymuconate delta isomerase | 5-Carboxymethyl-2-hydroxymuconate -> 5-Carboxy-2-oxohept-3-enedioate | cytosol | 5.3.3.10 | - | -
OPTCCL: 5 carboxy 2 oxohept 3 enedioate decarboxylation | H+ + 5-Carboxy-2-oxohept-3-enedioate -> CO2 + 2-Hydroxyhepta-2-4-dienedioate | cytosol | - | WP_089795664.1 or WP_089796427.1 | -
2HH24DDH: 2hh24dd hydratase | H2O + 2-Hydroxyhepta-2-4-dienedioate -> 4-Hydroxy-2-ketopimelate | cytosol | - | - | -
4H2KPILY: 4h2kpi Lyase | 4-Hydroxy-2-ketopimelate -> Pyruvate + Succinic semialdehyde | cytosol | 4.1.2.52 | WP_089795690.1 | -
HPA3MO: 4 hydroxyphenylacetate 3 monooxygenase nadh | H+ + NADH + O2 + 4-Hydroxyphenylacetate -> H2O + NAD+ + 3-4-Dihydroxyphenylacetate | cytosol | 1.14.14.9 | WP_089797190.1 | -

Genes: WP_089795690.1, WP_089797190.1, WP_089794122.1, WP_089795664.1, WP_089796427.1